# Carbon fixation in photosynthetic organisms - Mesorhizobium loti NZP2037
KEGG pathway mln00710
Organism: Mesorhizobium loti NZP2037 (Prokaryotes > Bacteria > Alphaproteobacteria > Mesorhizobium)
The steps and any description are KEGG's general ones. This genome's genes are matched to them by orthology.
Class: Metabolism > Energy metabolism

CAM (Crassulacean acid metabolism), light (module M00169, complete in this genome)
1. (S)-Malate <=> Pyruvate + CO2. (S)-Malate + NADP+ <=> Pyruvate + CO2 + NADPH + H+ (R00216, EC 1.1.1.40). Catalysed by malate dehydrogenase (oxaloacetate-decarboxylating)(NADP+): A9174_00955, A9174_21745.
2. Pyruvate => Phosphoenolpyruvate. ATP + Pyruvate + Orthophosphate <=> AMP + Phosphoenolpyruvate + Diphosphate (R00206, EC 2.7.9.1). Catalysed by pyruvate, orthophosphate dikinase: A9174_28295.

Reductive pentose phosphate cycle (Calvin cycle) (module M00165, partly present)
1. CO2 + D-Ribulose 1,5-bisphosphate => 3-Phospho-D-glycerate. Reaction R00024. No gene is listed for this step.
2. 3-Phospho-D-glycerate => 3-Phospho-D-glyceroyl phosphate. ATP + 3-Phospho-D-glycerate <=> ADP + 3-Phospho-D-glyceroyl phosphate (R01512, EC 2.7.2.3). Catalysed by phosphoglycerate kinase: pgk (A9174_07000).
3. 3-Phospho-D-glyceroyl phosphate => D-Glyceraldehyde 3-phosphate. D-Glyceraldehyde 3-phosphate + Orthophosphate + NAD+ <=> 3-Phospho-D-glyceroyl phosphate + NADH + H+ (R01061, EC 1.2.1.12). Catalysed by glyceraldehyde 3-phosphate dehydrogenase (phosphorylating): A9174_07010.
4. D-Glyceraldehyde 3-phosphate <=> Glycerone phosphate (R01015, EC 5.3.1.1). Catalysed by triosephosphate isomerase (TIM): A9174_22560.
5. D-Glyceraldehyde 3-phosphate + Glycerone phosphate => D-Fructose 1,6-bisphosphate. D-Fructose 1,6-bisphosphate <=> Glycerone phosphate + D-Glyceraldehyde 3-phosphate (R01068, EC 4.1.2.13). Catalysed by fructose-bisphosphate aldolase, class I: A9174_06995; fructose-bisphosphate aldolase, class II: A9174_10620, A9174_29250; fructose-bisphosphate aldolase, class I: A9174_29505.
6. D-Fructose 1,6-bisphosphate => D-Fructose 6-phosphate. D-Fructose 1,6-bisphosphate + H2O <=> D-Fructose 6-phosphate + Orthophosphate (R00762, EC 3.1.3.11). Catalysed by fructose-1,6-bisphosphatase II / sedoheptulose-1,7-bisphosphatase: A9174_21265.
7. D-Fructose 6-phosphate + D-Glyceraldehyde 3-phosphate <=> D-Erythrose 4-phosphate + D-Xylulose 5-phosphate (R01067, EC 2.2.1.1). Catalysed by transketolase: A9174_02525, A9174_02530, A9174_07015, A9174_34495.
8. D-Erythrose 4-phosphate + Glycerone phosphate => Sedoheptulose 1,7-bisphosphate. Sedoheptulose 1,7-bisphosphate <=> Glycerone phosphate + D-Erythrose 4-phosphate (R01829, EC 4.1.2.13). Catalysed by fructose-bisphosphate aldolase, class I: A9174_06995; fructose-bisphosphate aldolase, class II: A9174_10620, A9174_29250; fructose-bisphosphate aldolase, class I: A9174_29505.
9. From the product of step 7: D-Erythrose 4-phosphate + D-Fructose 6-phosphate => Sedoheptulose 7-phosphate + D-Glyceraldehyde 3-phosphate. Sedoheptulose 7-phosphate + D-Glyceraldehyde 3-phosphate <=> D-Erythrose 4-phosphate + D-Fructose 6-phosphate (R08575, EC 2.2.1.2). Catalysed by transaldolase: A9174_05870, A9174_34505.
10. From the product of step 8: Sedoheptulose 1,7-bisphosphate => Sedoheptulose 7-phosphate. Sedoheptulose 1,7-bisphosphate + H2O <=> Sedoheptulose 7-phosphate + Orthophosphate (R01845, EC 3.1.3.11, 3.1.3.37). Catalysed by fructose-1,6-bisphosphatase II / sedoheptulose-1,7-bisphosphatase: A9174_21265.
11. Sedoheptulose 7-phosphate + D-Glyceraldehyde 3-phosphate <=> D-Ribose 5-phosphate + D-Xylulose 5-phosphate (R01641, EC 2.2.1.1). Catalysed by transketolase: A9174_02525, A9174_02530, A9174_07015, A9174_34495.
12. D-Ribose 5-phosphate <=> D-Ribulose 5-phosphate (R01056, EC 5.3.1.6). Catalysed by ribose 5-phosphate isomerase A: A9174_22910.
13. From the product of step 11: D-Xylulose 5-phosphate => D-Ribulose 5-phosphate. D-Ribulose 5-phosphate <=> D-Xylulose 5-phosphate (R01529, EC 5.1.3.1). Catalysed by ribulose-phosphate 3-epimerase: A9174_03485, A9174_29455.
14. D-Ribulose 5-phosphate => D-Ribulose 1,5-bisphosphate. Reaction R01523. No gene is listed for this step.

Further reactions
  Oxaloacetate => (S)-Malate. (S)-Malate + NAD+ <=> Oxaloacetate + NADH + H+ (R00342, EC 1.1.1.37). Catalysed by malate dehydrogenase: A9174_05025.
  Oxaloacetate => Phosphoenolpyruvate. ATP + Oxaloacetate <=> ADP + Phosphoenolpyruvate + CO2 (R00341, EC 4.1.1.49). Catalysed by phosphoenolpyruvate carboxykinase (ATP): A9174_01975.

Modules complete in this genome
  CAM (Crassulacean acid metabolism), light (M00169)
